LPS core biosynthesis in Vibrio genomosp. F10

Class: Bacterial outer membrane biogenesis. Proteins placed by automatic annotation (unreviewed entries).

Member: lipid IVA 3-deoxy-D-manno-octulosonic acid transferase (EC 2.4.99.12). Genes: A6E14_13030 (A0A1B9QWX6)
  lipid IVA (E. coli) + CMP-3-deoxy-beta-D-manno-octulosonate = alpha-Kdo-(2->6)-lipid IVA (E. coli) + CMP + H(+) [RHEA:28066]
Member: 3-deoxy-D-manno-octulosonic acid kinase (EC 2.7.1.166). Genes: kdkA (A6E14_03250, A0A1B9QV55)
  an alpha-Kdo-(2->6)-lipid IVA + ATP = a 4-O-phospho-alpha-Kdo-(2->6)-lipid IVA + ADP + H(+) [RHEA:74271]
